Organism: Pisum sativum
Source: MapMan bin assignment (PLAZA 5.0)

Genes assigned to this bin (3):
- Psat1g152360
- Psat3g023520
- Psat4g028040

MapMan bin: Protein homeostasis > ubiquitin-proteasome system > ubiquitin-fold protein conjugation > Cullin-based ubiquitylation complexes > SKP1-CUL1-FBX (SCF) E3 ubiquitin ligase complexes > scaffold component CUL1/CUL2
Identifier: 19.2.2.8.1.1
Parent bin: Protein homeostasis > ubiquitin-proteasome system > ubiquitin-fold protein conjugation > Cullin-based ubiquitylation complexes > SKP1-CUL1-FBX (SCF) E3 ubiquitin ligase complexes
